A KEGG organism pathway
Organism: Agathobacter rectalis ATCC 33656 (Prokaryotes > Bacteria > Clostridia > Agathobacter)
Projected from a reference pathway through KEGG orthologs, so not all of it need apply to this organism.

[Interactions and regulation (reference wiring, genes placed by orthology)]
- EUBREC_0308 [iscS]/EUBREC_1901 [iscS] activates EUBREC_0899 [moeB].
- EUBREC_0308 [iscS]/EUBREC_1901 [iscS] activates EUBREC_1900 [thiI].

[Genes]
- EUBREC_0308: cysteine desulfurase NifS [K04487; EC 2.8.1.7]
- EUBREC_1901: cysteine sulfinate desulfinase/cysteine desulfurase and related enzyme [K04487; EC 2.8.1.7]
- EUBREC_0310: tRNA (5-methylaminomethyl-2-thiouridylate)-methyltransferase [K00566; EC 2.8.1.13]
- EUBREC_3165: molybdenum cofactor biosynthesis protein A [K03639; EC 4.1.99.22]
- EUBREC_0899: hypothetical protein [K21029; EC 2.7.7.80]
- EUBREC_3168: molybdenum cofactor biosynthesis protein C [K03637; EC 4.6.1.17]
- EUBREC_3167: MGC83148 protein [K03831; EC 2.7.7.75]
- EUBREC_1900: thiamine biosynthesis ATP pyrophosphatase [K03151; EC 2.8.1.4]
- EUBREC_0225: Hypothetical protein [K03154]
- EUBREC_0898: hypothetical protein [K03154]
- EUBREC_0900: Hypothetical protein [K21140; EC 3.13.1.6]

The pathway described above: Sulfur relay system - Agathobacter rectalis ATCC 33656
KEGG pathway ere04122
Class: Genetic Information Processing > Folding, sorting and degradation
